# RNA polymerase - Pistacia vera (pistachio)
KEGG pathway pvy03020
Organism: Pistacia vera (pistachio) (Eukaryotes > Plants > Eudicots > Sumac family)
Derived from the reference map by orthology, which does not show that the pathway is active here.
Class: Genetic Information Processing > Transcription

[Genes]
- rpoB (33127474): RNA polymerase beta subunit [K03043; EC 2.7.7.6]
- rpoC1 (33127472): RNA polymerase beta [K03046; EC 2.7.7.6]
- rpoC2 (33127508): RNA polymerase beta'' subunit [K03046; EC 2.7.7.6]
- rpoA (33127516): RNA polymerase alpha subunit [K03040; EC 2.7.7.6]
- 116110125: DNA-directed RNA polymerase II subunit RPB2 [K03010; EC 2.7.7.6]
- 116147018: DNA-directed RNA polymerase II subunit RPB2 [K03010; EC 2.7.7.6]
- 116120828: DNA-directed RNA polymerase II subunit 1 [K03006; EC 2.7.7.6]
- 116120829: DNA-directed RNA polymerase II subunit 1 [K03006; EC 2.7.7.6]
- 116122159: LOW QUALITY PROTEIN: DNA-directed RNA polymerases II, IV and V subunit 3-like [K03011]
- 116124734: DNA-directed RNA polymerases II, IV and V subunit 3-like [K03011]
- 116137763: uncharacterized protein LOC116137763 [K03011]
- 116132293: DNA-directed RNA polymerases II, IV and V subunit 11-like [K03008]
- 116105059: DNA-directed RNA polymerases IV and V subunit 4-like [K03012]
- 116136285: DNA-directed RNA polymerase II subunit 4 [K03012]
- 116115886: DNA-directed RNA polymerase II subunit RPB7-like [K03015]
- 116144991: DNA-directed RNA polymerase II subunit RPB7 [K03015]
- 116145107: DNA-directed RNA polymerase II subunit RPB7-like [K03015]
- 116122860: DNA-directed RNA polymerases II, IV and V subunit 9A [K03017]
- 116131365: DNA-directed RNA polymerase III subunit 2 [K03021; EC 2.7.7.6]
- 116140960: DNA-directed RNA polymerase III subunit 1 [K03018; EC 2.7.7.6]
- 116145103: DNA-directed RNA polymerases I and III subunit RPAC2 [K03020]
- 116122343: LOW QUALITY PROTEIN: DNA-directed RNA polymerases I and III subunit RPAC1 [K03027]
- 116133817: uncharacterized protein LOC116133817 isoform X1 [K03023]
- 116126370: uncharacterized protein LOC116126370 isoform X1 [K03026]
- 116140497: DNA-directed RNA polymerase III subunit RPC4-like [K03026]
- 116115673: DNA-directed RNA polymerase III subunit RPC5-like [K14721]
- 116118694: DNA-directed RNA polymerase III subunit RPC5-like [K14721]
- 116124604: DNA-directed RNA polymerase III subunit RPC5-like [K14721]
- 116133731: DNA-directed RNA polymerase III subunit RPC5-like isoform X1 [K14721]
- 116119962: DNA-directed RNA polymerase III subunit RPC6 [K03025]
- 116113745: DNA-directed RNA polymerase III subunit RPC7-like [K03024]
- 116116921: DNA-directed RNA polymerase III subunit RPC8-like [K03022]
- 116116939: DNA-directed RNA polymerase III subunit RPC8-like isoform X1 [K03022]
- 116122486: DNA-directed RNA polymerase III subunit RPC8-like [K03022]
- 116109744: DNA-directed RNA polymerase III subunit RPC9-like [K25304]
- 116142197: DNA-directed RNA polymerase III subunit RPC10-like [K03019]
- 116139248: LOW QUALITY PROTEIN: DNA-directed RNA polymerase I subunit 2-like [K03002; EC 2.7.7.6]
- 116109633: DNA-directed RNA polymerase I subunit 1 [K02999; EC 2.7.7.6]
- 116141874: DNA-directed RNA polymerase I subunit RPA12 [K03000]
- 116109803: DNA-directed RNA polymerase I subunit rpa49 [K03005]
- 116105226: DNA-directed RNA polymerase V subunit 5A-like [K03013]
- 116109945: DNA-directed RNA polymerase V subunit 5C-like [K03013]
- 116114180: DNA-directed RNA polymerase V subunit 5A-like [K03013]
- 116130597: DNA-directed RNA polymerases II and IV subunit 5A [K03013]
- 116139097: uncharacterized protein LOC116139097 [K03013]
- 116114732: DNA-directed RNA polymerases II, IV and V subunit 6A isoform X1 [K03014]
- 116138963: DNA-directed RNA polymerases II, IV and V subunit 6A-like [K03014]
- 116124919: DNA-directed RNA polymerases II and V subunit 8A-like [K03016]
- 116126030: LOW QUALITY PROTEIN: DNA-directed RNA polymerases II and V subunit 8A-like [K03016]
- 116109844: DNA-directed RNA polymerases II, IV and V subunit 12 [K03009]
- 116144723: DNA-directed RNA polymerase subunit 10-like protein [K03007]
- 116142907: DNA-directed RNA polymerase IV subunit 1 [K16250; EC 2.7.7.6]
- 116138105: DNA-directed RNA polymerases IV and V subunit 2-like [K16252; EC 2.7.7.6]
- 116107154: DNA-directed RNA polymerase V subunit 7 [K16253]
- 116126601: DNA-directed RNA polymerase V subunit 7-like [K16253]
- 116130889: DNA-directed RNA polymerase V subunit 7-like [K16253]
